Organism: Thalassobacillus cyri. Proteins placed by automatic annotation (unreviewed entries).

Member: anhydro-N-acetylmuramic acid kinase (EC 2.7.1.170). Genes: anmK (SAMN05421743_104117, A0A1H4AJ88)
  1,6-anhydro-N-acetyl-beta-muramate + ATP + H2O = N-acetyl-D-muramate 6-phosphate + ADP + H(+) [RHEA:24952]

Pathway: peptidoglycan recycling (cell wall biogenesis) in Thalassobacillus cyri.
